Propanoate metabolism in Shigella sonnei FDAARGOS 128
Subsystem of AGORA2 Shigella sonnei FDAARGOS 128, a genome-scale metabolic model of Shigella sonnei FDAARGOS 128, version 2.01. It holds 8 reactions and 15 genes.

reaction | equation | compartment | EC | gene rule | PMID
12PPDSDH: S Propane 1 2 diol dehydratase | (S)-propane-1,2-diol → H2O + Propanal | cytosol | 4.2.1.28 | Shigella_sonnei_FDAARGOS_128__.RAST.CDS.1494 or Shigella_sonnei_FDAARGOS_128__.RAST.CDS.1492 or Shigella_sonnei_FDAARGOS_128__.RAST.CDS.1493 | -
AACOAT: Acetoacetyl Coenzyme A:Acetate Coa-Transferase | Acetoacetate + ATP + CoA → Acetoacetyl-CoA + AMP + Diphosphate | cytosol | 6.2.1.16 | Shigella_sonnei_FDAARGOS_128__.RAST.CDS.2377 and unknown gene | -
MICITDr: 2-Methylisocitrate Dehydratase | (Z)-but-2-ene-1,2,3-tricarboxylate + H2O ⇌ (2S,3R)-3-hydroxybutane-1,2,3-tricarboxylate | cytosol | 4.2.1.99 | Shigella_sonnei_FDAARGOS_128__.RAST.CDS.1722 | -
MMM2r: Methylmalonyl-CoA mutase | Succinyl-CoA ⇌ (R)-methylmalonyl-CoA(5-) | cytosol | 5.4.99.2 | Shigella_sonnei_FDAARGOS_128__.RAST.CDS.398 | -
OBTFL: 2-Oxobutanoate formate lyase | 2-Oxobutanoate + CoA → Formate + Propanoyl-CoA | cytosol | 2.3.1.54 | (Shigella_sonnei_FDAARGOS_128__.RAST.CDS.2889 or Shigella_sonnei_FDAARGOS_128__.RAST.CDS.3001 or Shigella_sonnei_FDAARGOS_128__.RAST.CDS.4307 or Shigella_sonnei_FDAARGOS_128__.RAST.CDS.172 or Shigella_sonnei_FDAARGOS_128__.RAST.CDS.4308) or Shigella_sonnei_FDAARGOS_128__.RAST.CDS.172 | -
PTA2: Phosphate acetyltransferase | phosphate + Propanoyl-CoA → CoA + Propanoyl phosphate | cytosol | 2.3.1.8 | Shigella_sonnei_FDAARGOS_128__.RAST.CDS.1174 | -
PPAKr: Propionate kinase | ADP + Propanoyl phosphate ⇌ ATP + Propionate | cytosol | 2.7.2.1 | (Shigella_sonnei_FDAARGOS_128__.RAST.CDS.1175 or Shigella_sonnei_FDAARGOS_128__.RAST.CDS.171) or Shigella_sonnei_FDAARGOS_128__.RAST.CDS.171 | -
ACCOAL: Acetate Coenzyme A Ligase (ADP-Forming) | ATP + CoA + Propionate → ADP + phosphate + Propanoyl-CoA | cytosol | 6.2.1.13 | Shigella_sonnei_FDAARGOS_128__.RAST.CDS.4176 and unknown gene | -

Genes: Shigella_sonnei_FDAARGOS_128__.RAST.CDS.1494, Shigella_sonnei_FDAARGOS_128__.RAST.CDS.1492, Shigella_sonnei_FDAARGOS_128__.RAST.CDS.1493, Shigella_sonnei_FDAARGOS_128__.RAST.CDS.2377, Shigella_sonnei_FDAARGOS_128__.RAST.CDS.4176, Shigella_sonnei_FDAARGOS_128__.RAST.CDS.1722, Shigella_sonnei_FDAARGOS_128__.RAST.CDS.398, Shigella_sonnei_FDAARGOS_128__.RAST.CDS.2889, Shigella_sonnei_FDAARGOS_128__.RAST.CDS.3001, Shigella_sonnei_FDAARGOS_128__.RAST.CDS.4307, Shigella_sonnei_FDAARGOS_128__.RAST.CDS.172, Shigella_sonnei_FDAARGOS_128__.RAST.CDS.4308, Shigella_sonnei_FDAARGOS_128__.RAST.CDS.1175, Shigella_sonnei_FDAARGOS_128__.RAST.CDS.171, Shigella_sonnei_FDAARGOS_128__.RAST.CDS.1174